A KEGG organism pathway
Organism: Buceros rhinoceros silvestris (rhinoceros hornbill) (Eukaryotes > Animals > Birds > other Telluraves)
Projected from a reference pathway through KEGG orthologs, so not all of it need apply to this organism.

Interactions and regulation (reference wiring, genes placed by orthology)
* GNRH1 activates GNRHR.
* GNRHR activates GNAS and GNA11/104489368 [GNAQ].
* GNAS activates ADCY3/ADCY5/ADCY9.
* ADCY3/ADCY5/ADCY9 is linked to 104492966 [PKA] via 3',5'-Cyclic AMP.
* 104492966 [PKA] activates ATF4 by phosphorylation.
* GNA11/104489368 [GNAQ] activates PLCB4/PLCB1/PLCB2.
* PLCB4/PLCB1/PLCB2 is linked to ITPR3 via D-myo-Inositol 1,4,5-trisphosphate.
* PLCB4/PLCB1/PLCB2 is linked to PRKCD/104493344 [PRKCA] via Diacylglycerol.
* ITPR3 is linked to CALML6/CALML4/104491644 [CALM] via Calcium cation.
* CALML6/CALML4/104491644 [CALM] activates CAMK2D/CAMK2A/104501226 [CAMK2].
* PRKCD/104493344 [PRKCA] acts indirectly on MAP3K1 group (MAP3K1, MAP3K2, MAP3K3, MAP3K4), PLA2G4B group (PLA2G4B, PLA2G4F, PLA2G4A, 104491246 [PLA2G4], 104491247 [PLA2G4], 104493601 [PLA2G4], 104493602 [PLA2G4], 104498900 [PLA2G4], 104502198 [PLA2G4]), PLD1, SRC and PTK2B.
* PRKCD/104493344 [PRKCA] activates RAF1 by phosphorylation.
* MAP3K1 group activates MAP2K3/MAP2K6 by phosphorylation.
* MAP2K3/MAP2K6 activates MAPK13 group (MAPK13, MAPK12, 104492731 [P38], 104500087 [P38]) by phosphorylation.
* SRC acts indirectly on CDC42.
* SRC activates EGFR by phosphorylation.
* SRC indirectly activates HRAS/KRAS/104499025 [NRAS].
* CDC42 acts indirectly on MAP3K1.
* MAP3K1 activates MAP2K4 by phosphorylation.
* MAP2K4 activates MAPK9/MAPK8/104495861 [JNK] by phosphorylation.
* MAPK9/MAPK8/104495861 [JNK] activates JUN by phosphorylation.
* EGFR activates GRB2.
* GRB2 activates SOS2/SOS1.
* SOS2/SOS1 activates HRAS/KRAS/104499025 [NRAS].
* HRAS/KRAS/104499025 [NRAS] activates RAF1.
* RAF1 activates MAP2K1/MAP2K2 by phosphorylation.
* MAP2K1/MAP2K2 activates MAPK1 by phosphorylation.

Genes
* GNRH1 (104490754): progonadoliberin-1 [K05252]
* GNRHR (104492255): gonadotropin-releasing hormone receptor [K04280]
* GNAS (104500135): guanine nucleotide-binding protein G(s) subunit alpha isoform X1 [K04632]
* ADCY3 (104500202): adenylate cyclase type 3 [K08043; EC 4.6.1.1]
* ADCY5 (104493718): adenylate cyclase type 5 [K08045; EC 4.6.1.1]
* ADCY9 (104495892): adenylate cyclase type 9 [K08049; EC 4.6.1.1]
* 104492966: cAMP-dependent protein kinase catalytic subunit beta isoform X1 [K04345; EC 2.7.11.11]
* ATF4 (104493109): cyclic AMP-dependent transcription factor ATF-4 [K04374]
* 104489368: guanine nucleotide-binding protein G(q) subunit alpha [K04634]
* GNA11 (104492235): guanine nucleotide-binding protein subunit alpha-11 isoform X1 [K04635]
* PLCB4 (104499999): 1-phosphatidylinositol 4,5-bisphosphate phosphodiesterase beta-4 isoform X1 [K05858; EC 3.1.4.11]
* PLCB1 (104500775): 1-phosphatidylinositol 4,5-bisphosphate phosphodiesterase beta-1 [K05858; EC 3.1.4.11]
* PLCB2 (104502280): 1-phosphatidylinositol 4,5-bisphosphate phosphodiesterase beta-2 [K05858; EC 3.1.4.11]
* ITPR3 (104493057): inositol 1,4,5-trisphosphate receptor type 3 [K04960]
* 104491644: LOW QUALITY PROTEIN: calmodulin-A-like [K02183]
* CALML6 (104493390): calmodulin-like protein 6 [K02183]
* CALML4 (104498520): calmodulin-like protein 4 [K02183]
* CAMK2D (104489325): calcium/calmodulin-dependent protein kinase type II subunit delta [K04515; EC 2.7.11.17]
* 104501226: calcium/calmodulin-dependent protein kinase type II subunit delta [K04515; EC 2.7.11.17]
* CAMK2A (104501493): calcium/calmodulin-dependent protein kinase type II subunit alpha [K04515; EC 2.7.11.17]
* 104493344: protein kinase C alpha type [K02677; EC 2.7.11.13]
* PRKCD (104490479): protein kinase C delta type isoform X1 [K06068; EC 2.7.11.13]
* 104496602: voltage-dependent L-type calcium channel subunit alpha-1D [K04851]
* CACNA1S (104501442): voltage-dependent L-type calcium channel subunit alpha-1S [K04857]
* MAP3K1 (104497099): mitogen-activated protein kinase kinase kinase 1 [K04416; EC 2.7.11.25]
* MAP3K2 (104494824): mitogen-activated protein kinase kinase kinase 2 [K04420; EC 2.7.11.25]
* MAP3K3 (104491398): mitogen-activated protein kinase kinase kinase 3 isoform X1 [K04421; EC 2.7.11.25]
* MAP3K4 (104496961): mitogen-activated protein kinase kinase kinase 4 [K04428; EC 2.7.11.25]
* MAP2K3 (104496252): dual specificity mitogen-activated protein kinase kinase 3 [K04432; EC 2.7.12.2]
* MAP2K6 (104499360): dual specificity mitogen-activated protein kinase kinase 6 [K04433; EC 2.7.12.2]
* MAPK13 (104489576): mitogen-activated protein kinase 13 [K04441; EC 2.7.11.24]
* MAPK12 (104491252): mitogen-activated protein kinase 12 [K04441; EC 2.7.11.24]
* 104492731: mitogen-activated protein kinase 11-like [K04441; EC 2.7.11.24]
* 104500087: mitogen-activated protein kinase 14 [K04441; EC 2.7.11.24]
* PLA2G4B (104490921): cytosolic phospholipase A2 beta [K16342; EC 3.1.1.4]
* 104491246: cytosolic phospholipase A2 epsilon-like [K16342; EC 3.1.1.4]
* 104491247: cytosolic phospholipase A2 epsilon-like [K16342; EC 3.1.1.4]
* 104493601: cytosolic phospholipase A2 epsilon-like [K16342; EC 3.1.1.4]
* 104493602: cytosolic phospholipase A2 epsilon-like [K16342; EC 3.1.1.4]
* PLA2G4F (104497939): cytosolic phospholipase A2 zeta [K16342; EC 3.1.1.4]
* 104498900: cytosolic phospholipase A2 epsilon-like [K16342; EC 3.1.1.4]
* PLA2G4A (104501843): cytosolic phospholipase A2 [K16342; EC 3.1.1.4]
* 104502198: cytosolic phospholipase A2 epsilon-like [K16342; EC 3.1.1.4]
* PLD1 (104494774): phospholipase D1 isoform X1 [K01115; EC 3.1.4.4]
* SRC (104497474): proto-oncogene tyrosine-protein kinase Src [K05704; EC 2.7.10.2]
* CDC42 (104502304): cell division control protein 42 homolog isoform X1 [K04393]
* MAP2K4 (104491262): dual specificity mitogen-activated protein kinase kinase 4 [K04430; EC 2.7.12.2]
* MAPK9 (104490313): mitogen-activated protein kinase 9 isoform X1 [K04440; EC 2.7.11.24]
* MAPK8 (104494032): mitogen-activated protein kinase 8 isoform X1 [K04440; EC 2.7.11.24]
* 104495861: mitogen-activated protein kinase 10 isoform X1 [K04440; EC 2.7.11.24]
* JUN (104496282): transcription factor AP-1 isoform X1 [K04448]
* CGA (104496225): glycoprotein hormones alpha chain [K08522]
* FSHB (104489786): follitropin subunit beta [K05250]
* PTK2B (104500477): protein-tyrosine kinase 2-beta [K05871; EC 2.7.10.2]
* MMP2 (104500759): 72 kDa type IV collagenase isoform X1 [K01398; EC 3.4.24.24]
* EGFR (104489782): epidermal growth factor receptor [K04361; EC 2.7.10.1]
* GRB2 (104496789): growth factor receptor-bound protein 2 [K04364]
* SOS2 (104498255): son of sevenless homolog 2 [K03099]
* SOS1 (104501934): son of sevenless homolog 1 [K03099]
* HRAS (104494437): GTPase HRas [K02833]
* KRAS (104497670): GTPase KRas isoform X1 [K07827]
* 104499025: GTPase NRas [K07828]
* RAF1 (104494904): RAF proto-oncogene serine/threonine-protein kinase [K04366; EC 2.7.11.1]
* MAP2K1 (104490724): dual specificity mitogen-activated protein kinase kinase 1 [K04368; EC 2.7.12.2]
* MAP2K2 (104494663): LOW QUALITY PROTEIN: dual specificity mitogen-activated protein kinase kinase 2 [K04369; EC 2.7.12.2]
* MAPK1 (104490261): mitogen-activated protein kinase 1 [K04371; EC 2.7.11.24]

Compounds on the reference map, across all species
Calcium cation; Diacylglycerol; Arachidonate; Phosphatidate; 3',5'-Cyclic AMP; D-myo-Inositol 1,4,5-trisphosphate

The pathway described above: GnRH signaling pathway - Buceros rhinoceros silvestris (rhinoceros hornbill)
KEGG pathway brhi04912
Class: Organismal Systems > Endocrine system

Gonadotropin-releasing hormone (GnRH) secretion from the hypothalamus acts upon its receptor in the anterior pituitary to regulate the production and release of the gonadotropins, LH and FSH. The GnRHR is coupled to Gq/11 proteins to activate phospholipase C which transmits its signal to diacylglycerol (DAG) and inositol 1,4,5-trisphosphate (IP3). DAG activates the intracellular protein kinase C (PKC) pathway and IP3 stimulates release of intracellular calcium. In addition to the classical Gq/11, coupling of Gs is occasionally observed in a cell-specific fashion. Signaling downstream of protein kinase C (PKC) leads to transactivation of the epidermal growth factor (EGF) receptor and activation of mitogen-activated protein kinases (MAPKs), including extracellular-signal-regulated kinase (ERK), Jun N-terminal kinase (JNK) and p38 MAPK. Active MAPKs translocate to the nucleus, resulting in activation of transcription factors and rapid induction of early genes.

Related pathways
* MAPK signaling pathway; Calcium signaling pathway; Cytokine-cytokine receptor interaction; Neuroactive ligand-receptor interaction
